Response to Aluminum stress

Organism: Setaria viridis
Source: Plant Reactome R-SVI-9639136; GO: response to aluminum ion (GO:0010044)

Inferred computationally, by protein orthology, from the curated rice pathway; names of forms and residue numbers follow that pathway's proteins.

Part of: Response to heavy metals

Steps (the source gives no order; links and order are inferred where one step's product is used by another):

Step 1. Influx of Al3+
Inputs: Al3+ [extracellular region]
Outputs: Al3+ [cytosol]
Enzyme or catalyst: LOC117852906 [plasma membrane], aluminum ion transmembrane transporter activity
Where:
  Al3+ = aluminium(3+)
Followed by: step 2

Step 2. Sequesteration of Al
Inputs: Al3+ [cytosol]
Outputs: Al3+ [plant-type vacuole lumen]
Enzyme or catalyst: LOC117840243 [plant-type vacuole membrane], ABC-type transporter activity

Step 3. Efflux of UDP-Glucose
Inputs: UDP-Glc [cytosol]
Outputs: UDP-Glc [extracellular region]
Enzyme or catalyst: STAR1:STAR2 [plasma membrane], UDP-glucose transmembrane transporter activity
Where:
  UDP-Glc = UDP-alpha-D-glucose(2-)
  STAR1:STAR2 = complex of Ghost homologue of STAR1, Homologues of STAR2
  Homologues of STAR2 = any of LOC117850289, LOC117848132

Step 4. Influx of Mg++
Inputs: Mg2+ [extracellular region]
Outputs: Mg2+ [cytosol]
Enzyme or catalyst: LOC117857011 [plasma membrane], magnesium ion transmembrane transporter activity

Step 5. Efflux of citrate
Inputs: CIT [cytosol]
Outputs: CIT [extracellular region]
Enzyme or catalyst: LOC117840396 [plasma membrane], citrate transmembrane transporter activity
Where:
  CIT = citrate(3-)

Genes (6): LOC117840243, LOC117840396, LOC117848132, LOC117850289, LOC117852906, LOC117857011